# Protein translocation > nucleus > nucleocytoplasmic transport > cargo receptor activities > import karyopherin (IMB5)

Organism: Carpinus fangiana
Source: MapMan bin assignment (PLAZA 5.0)

Genes assigned to this bin (1):
- Cfa008799

Identifier: 23.5.1.2.6
Parent bin: Protein translocation > nucleus > nucleocytoplasmic transport > cargo receptor activities
